# RNA processing > messenger ribonucleoparticle (mRNP) export > mRNP remodeling

Organism: Physcomitrium patens
Source: MapMan bin assignment (PLAZA 5.0)

RNA processing > messenger ribonucleoparticle (mRNP) export > mRNP remodeling > ATP-dependent helicase (DBP5/LOS4) (2):
LOC112279040, LOC112285012

RNA processing > messenger ribonucleoparticle (mRNP) export > mRNP remodeling > LOS4 helicase-regulatory factor (GLE1) (1):
LOC112286319

RNA processing > messenger ribonucleoparticle (mRNP) export > mRNP remodeling > regulatory factor (LNO1) (1):
LOC112290479

Identifier: 16.10.3
Parent bin: RNA processing > messenger ribonucleoparticle (mRNP) export
Child terms with annotated genes: RNA processing > messenger ribonucleoparticle (mRNP) export > mRNP remodeling > ATP-dependent helicase (DBP5/LOS4) (2); RNA processing > messenger ribonucleoparticle (mRNP) export > mRNP remodeling > LOS4 helicase-regulatory factor (GLE1) (1); RNA processing > messenger ribonucleoparticle (mRNP) export > mRNP remodeling > regulatory factor (LNO1) (1)
